MapMan bin: Protein homeostasis > proteolysis > protease inhibitor activities > Serpin protease inhibitor
Species: Lupinus albus
Database: MapMan bin assignment (PLAZA 5.0)
Identifier: 19.4.6.1
Parent bin: Protein homeostasis > proteolysis > protease inhibitor activities

Genes assigned to this bin (3):
- Lalb_Chr23g0266861
- Lalb_Chr23g0266871
- Lalb_Chr23g0266881
